Phospholipid metabolism in Buttiauxella izardii

Class: Lipid metabolism. Proteins placed by automatic annotation (unreviewed entries).

Member: acyl phosphate:glycerol-3-phosphate acyltransferase (EC 2.3.1.275). Genes: plsY (D6029_01810, A0A3A5JXD6)
  an acyl phosphate + sn-glycerol 3-phosphate = a 1-acyl-sn-glycero-3-phosphate + phosphate [RHEA:34075]
Member: phosphate acyltransferase (EC 2.3.1.274). Genes: plsX (D6029_03325, A0A3A5K7H0)
  a fatty acyl-[ACP] + phosphate = an acyl phosphate + holo-[ACP] [RHEA:42292]
